# Cytoskeleton organisation > actin and tubulin folding > Prefoldin co-chaperone complex > component PFD3

Organism: Acer truncatum
Source: MapMan bin assignment (PLAZA 5.0)

Genes assigned to this bin (1):
- Atru.chr4.3046

Identifier: 20.3.2.3
Parent bin: Cytoskeleton organisation > actin and tubulin folding > Prefoldin co-chaperone complex
